Organism: Panicum hallii
Source: MapMan bin assignment (PLAZA 5.0)

Genes assigned to this bin (1):
- Pahal.9G230000

MapMan bin: Chromatin organisation > nucleosome remodeling > other chromatin remodeling activities > Rad54-like group > chromatin remodeling factor (ATRX)
Identifier: 12.4.8.1.2
Parent bin: Chromatin organisation > nucleosome remodeling > other chromatin remodeling activities > Rad54-like group
